Organism: Thalassovita mangrovi. Proteins placed by automatic annotation (unreviewed entries).

Member: 3-hydroxyacyl-CoA dehydrogenase (EC 1.1.1.35). Genes: GR167_09570 (A0A6L8LI90), GR167_04990 (A0A6L8LJJ0), GR167_06420 (A0A6L8LKC9), GR167_19090 (A0A6L8LS26)
  a (3S)-3-hydroxyacyl-CoA + NAD(+) = a 3-oxoacyl-CoA + NADH + H(+) [RHEA:22432]
Other members. Genes: GR167_03695 (A0A6L8LEA5), GR167_05770 (A0A6L8LMB6)

Pathway: fatty acid beta-oxidation (lipid metabolism) in Thalassovita mangrovi.
